One subsystem of EMBL GEMs Gilliamella apicola wkB1, a genome-scale metabolic model of Gilliamella apicola wkB1: 4 reactions and 4 genes.
The model file names no subsystems; reactions are grouped by the subsystem or pathway that their identifiers have in BiGG, VMH, KEGG or MetaCyc, so a group may be only a fragment of its pathway.

reaction | equation | compartment | EC | gene rule | PMID
Lacaldehyde reductase (R-propane-1,2-diol forming) | H+ + D-Lactaldehyde + Nicotinamide adenine dinucleotide - reduced <-> (R)-Propane-1,2-diol + Nicotinamide adenine dinucleotide | cytosol | 1.1.1.77 | fucO | -
Methylglyoxal synthase | Dihydroxyacetone phosphate -> Methylglyoxal + Phosphate | cytosol | 4.2.3.3 | GAPWK_RS10765 (can also be spontaneous) | -
Lactoylglutathione lyase | Reduced glutathione + Methylglyoxal -> (R)-S-Lactoylglutathione | cytosol | 4.4.1.5 | gloA | -
Hydroxyacylglutathione hydrolase | H2O + (R)-S-Lactoylglutathione -> Reduced glutathione + H+ + D-Lactate | cytosol | 3.1.2.6 | gloB | -

Subsystem: Methylglyoxal Metabolism